A KEGG organism pathway
Organism: Chitinirhabdus sediminis (Prokaryotes > Bacteria > Betaproteobacteria > Chitinirhabdus)
The steps and any description are KEGG's general ones. This genome's genes are matched to them by orthology.
Only part of this genome's gene assignments is listed here.

[Reactions]
- Enzyme N6-(dihydrolipoyl)lysine => Enzyme N6-(lipoyl)lysine. Enzyme N6-(dihydrolipoyl)lysine + NAD+ <=> Enzyme N6-(lipoyl)lysine + NADH + H+ (R07618, EC 1.8.1.4). Catalysed by dihydrolipoyl dehydrogenase: lpdA (ACTSKR_13720).
- 2-Methylacetoacetyl-CoA => Propanoyl-CoA + Acetyl-CoA. Propanoyl-CoA + Acetyl-CoA <=> CoA + 2-Methylacetoacetyl-CoA (R00927, EC 2.3.1.16). Catalysed by acetyl-CoA acyltransferase: ACTSKR_09995.
- Acetyl-CoA <=> Acetoacetyl-CoA. 2 Acetyl-CoA <=> CoA + Acetoacetyl-CoA (R00238, EC 2.3.1.16). Catalysed by acetyl-CoA acyltransferase: ACTSKR_09995.

The pathway described above: Valine, leucine and isoleucine degradation - Chitinirhabdus sediminis
KEGG pathway cses00280
Class: Metabolism > Amino acid metabolism
